Amino sugar and nucleotide sugar metabolism in Aedes aegypti
Subsystem of Path2Models BMID000000141967, a genome-scale metabolic model of Aedes aegypti. It holds 39 reactions and 46 genes.
The model assigns no subsystems; reactions are grouped by the KEGG pathway of their KEGG reaction, so a group may be only a fragment of its pathway. Arrows are two-way because the pipeline did not curate directions.

1. UDP-glucose:NAD+ 6-oxidoreductase, EC 1.1.1.22
   H2O + UDP-D-glucose(2-) + 2 NAD(+) <=> 3 H(+) + 2 NADH(2-) + UDP-alpha-D-glucuronate(3-)  (intracellular)
   Genes: AaeL_AAEL011242
   KEGG R00286

2. NADH:ferricytochrome-b5 oxidoreductase, EC 1.6.2.2
   2 ferrocytochrome b5 + NAD(+) <=> NADH(2-) + 2 ferricytochrome b5  (intracellular)
   Genes: AaeL_AAEL013225
   KEGG R00100

3. UDP-D-glucuronate carboxy-lyase (UDP-D-xylose-forming), EC 4.1.1.35
   H(+) + UDP-alpha-D-glucuronate(3-) <=> CO(2) + UDP-alpha-D-xylose  (intracellular)
   Genes: AaeL_AAEL006236
   KEGG R01384

4. GDP-L-fucose:NADP+ 4-oxidoreductase (3,5-epimerizing), EC 1.1.1.271
   H(+) + GDP-4-dehydro-6-deoxy-alpha-D-mannose(2-) + NADPH <=> GDP-beta-L-fucose(2-) + NADP(+)  (intracellular)
   Genes: AaeL_AAEL008593 or AaeL_AAEL014651
   KEGG R05692

5. GDP-mannose 4,6-hydro-lyase (GDP-4-dehydro-6-deoxy-D-mannose-forming), EC 4.2.1.47
   H2O + GDP-4-dehydro-6-deoxy-alpha-D-mannose(2-) <=> GDP-alpha-D-mannose  (intracellular)
   Genes: AaeL_AAEL014961
   KEGG R00888

6. GTP:alpha-D-mannose-1-phosphate guanylyltransferase, EC 2.7.7.13
   H(+) + GTP + alpha-D-mannose 1-phosphate(2-) <=> diphosphate(3-) + GDP-alpha-D-mannose  (intracellular)
   Genes: AaeL_AAEL001331 or AaeL_AAEL011912
   KEGG R00885

7. GDP:D-mannose-1-phosphate guanylyltransferase, EC 2.7.7.22
   H(+) + GDP-alpha-D-mannose + phosphate <=> H(+) + GDP(2-) + alpha-D-mannose 1-phosphate(2-)  (intracellular)
   Genes: AaeL_AAEL001331 or AaeL_AAEL011912
   KEGG R00883

8. D-mannose 6-phosphate 1,6-phosphomutase, EC 5.4.2.8
   alpha-D-mannose 1-phosphate(2-) <=> D-mannopyranose 6-phosphate(2-)  (intracellular)
   Genes: AaeL_AAEL009497
   KEGG R01818

9. ATP:D-mannose 6-phosphotransferase, EC 2.7.1.1, 2.7.1.7
   H(+) + D-mannopyranose 6-phosphate(2-) + ADP <=> D-mannopyranose + ATP  (intracellular)
   Genes: AaeL_AAEL009387
   KEGG R01326

10. Protein-N(pai)-phosphohistidine:sugar N(pai)-phosphotransferase, EC 2.7.1.69
   2 H(+) + D-mannopyranose 6-phosphate(2-) + Protein histidine <=> D-mannopyranose + Protein N(pi)-phospho-L-histidine  (intracellular)
   Genes: AaeL_AAEL009387
   KEGG R02630

11. D-mannose-6-phosphate aldose-ketose-isomerase, EC 5.3.1.8
   beta-D-fructofuranose 6-phosphate(2-) <=> D-mannopyranose 6-phosphate(2-)  (intracellular)
   Genes: AaeL_AAEL002331 or AaeL_AAEL015438
   KEGG R00772, R01819

12. UTP:alpha-D-glucose-1-phosphate uridylyltransferase, EC 2.7.7.9
   H(+) + diphosphate(3-) + UDP-D-glucose(2-) <=> H(+) + UTP (3-) + alpha-D-glucose 1-phosphate(2-)  (intracellular)
   Genes: AaeL_AAEL005617
   KEGG R00289

13. alpha-D-Glucose 1-phosphate 1,6-phosphomutase, EC 5.4.2.10, 5.4.2.2, 5.4.2.5, 5.4.2.6, 5.4.2.8
   alpha-D-glucose 6-phosphate(2-) <=> alpha-D-glucose 1-phosphate(2-)  (intracellular)
   Genes: AaeL_AAEL001480 or AaeL_AAEL010037
   KEGG R00959

14. UDP-glucose:alpha-D-galactose-1-phosphate uridylyltransferase, EC 2.7.7.12
   alpha-D-galactose 1-phosphate(2-) + UDP-D-glucose(2-) <=> alpha-D-glucose 1-phosphate(2-) + UDP-alpha-D-galactose  (intracellular)
   Genes: AaeL_AAEL001607
   KEGG R00955

15. UDP-glucose 4-epimerase, EC 5.1.3.2
   UDP-D-glucose(2-) <=> UDP-alpha-D-galactose  (intracellular)
   Genes: AaeL_AAEL007018 or AaeL_AAEL007390
   KEGG R00291

16. UTP:alpha-D-galactose-1-phosphate uridylyltransferase, EC 2.7.7.10
   H(+) + diphosphate(3-) + UDP-alpha-D-galactose <=> H(+) + UTP (3-) + alpha-D-galactose 1-phosphate(2-)  (intracellular)
   Genes: AaeL_AAEL001607
   KEGG R00502

17. ATP:D-galactose 1-phosphotransferase, EC 2.7.1.6
   H(+) + alpha-D-galactose 1-phosphate(2-) + ADP <=> ATP + D-galactopyranose  (intracellular)
   Genes: AaeL_AAEL002781 or AaeL_AAEL014958
   KEGG R01092

18. UTP:N-acetyl-alpha-D-glucosamine-1-phosphate uridylyltransferase, EC 2.7.7.23
   H(+) + diphosphate(3-) + UDP-N-acetyl-alpha-D-glucosamine(2-) <=> H(+) + UTP (3-) + N-acetyl-alpha-D-glucosamine 1-phosphate(2-)  (intracellular)
   Genes: AaeL_AAEL001627
   KEGG R00416

19. N-Acetyl-D-glucosamine 1-phosphate 1,6-phosphomutase, EC 5.4.2.3
   N-acetyl-D-glucosamine 6-phosphate <=> N-acetyl-alpha-D-glucosamine 1-phosphate(2-)  (intracellular)
   Genes: AaeL_AAEL011536
   KEGG R08193

20. CTP:N-acetylneuraminate cytidylyltransferase, EC 2.7.7.43
   H(+) + diphosphate(3-) + CMP-N-acetyl-beta-neuraminate <=> N-acetylneuraminate + CTP(3-)  (intracellular)
   Genes: AaeL_AAEL012868
   KEGG R01117

21. N-Acetylneuraminate 9-phosphate phosphohydrolase, EC 3.1.3.29
   H2O + N-acetylneuraminate-9-phosphate <=> N-acetylneuraminate + phosphate  (intracellular)
   Genes: AaeL_AAEL002791
   KEGG R01805

22. phosphoenolpyruvate:N-acetyl-D-mannosamine C-(1-carboxyvinyl)transferase (phosphate-hydrolysing, 2-carboxy-2-oxoethyl-forming), EC 2.5.1.56, 4.1.3.19
   H2O + N-acetyl-alpha-D-mannosamine + phosphoenolpyruvate <=> N-acetylneuraminate + phosphate  (intracellular)
   Genes: AaeL_AAEL000097
   KEGG R01804

23. D-Mannitol:NAD+ 2-oxidoreductase, EC 4.1.3.3
   pyruvate + N-acetyl-alpha-D-mannosamine <=> N-acetylneuraminate  (intracellular)
   Genes: AaeL_AAEL009298
   KEGG R01811

24. CTP:N-glycoloylneuraminate cytidylyltransferase, EC 2.7.7.43
   H(+) + diphosphate(3-) + CMP-N-glycoloyl-beta-neuraminate(2-) <=> N-glycoloylneuraminate + CTP(3-)  (intracellular)
   Genes: AaeL_AAEL012868
   KEGG R04215

25. D-Mannitol:NAD+ 2-oxidoreductase, EC 2.7.1.59
   H(+) + N-acetyl-D-glucosamine 6-phosphate + ADP <=> N-acetyl-D-glucosamine + ATP  (intracellular)
   Genes: AaeL_AAEL006364
   KEGG R01201

26. chitobiose N-acetylglucosaminohydrolase, EC 3.2.1.52
   N,N'-diacetylchitobiose + H2O <=> 2 N-acetyl-D-glucosamine  (intracellular)
   Genes: AaeL_AAEL004661 or AaeL_AAEL004931 or AaeL_AAEL007839 or AaeL_AAEL011517
   KEGG R00022, R06141

27. D-Mannitol:NAD+ 2-oxidoreductase, EC 3.2.1.14
   H2O + chitin <=> N-acetyl-D-glucosamine + chitin  (intracellular)
   Genes: AaeL_AAEL000389 or AaeL_AAEL002972 or AaeL_AAEL003056 or AaeL_AAEL003066 or AaeL_AAEL004897 or AaeL_AAEL009782 or AaeL_AAEL012268 or AaeL_AAEL012370
   KEGG R01206, R06081

28. [1,4-(N-Acetyl-beta-D-glucosaminyl)]n glycanohydrolase, EC 3.2.1.14
   H2O + chitin <=> N-acetyl-D-glucosaminide + chitin  (intracellular)
   Genes: AaeL_AAEL000389 or AaeL_AAEL002972 or AaeL_AAEL003056 or AaeL_AAEL003066 or AaeL_AAEL004897 or AaeL_AAEL009782 or AaeL_AAEL012268 or AaeL_AAEL012370
   KEGG R02334, R06082

29. UDP-N-acetyl-D-glucosamine:chitin 4-beta-N-acetylglucosaminyl-transferase, EC 2.4.1.16
   UDP + chitin <=> UDP-N-acetyl-alpha-D-glucosamine(2-) + chitin  (intracellular)
   Genes: AaeL_AAEL002718 or AaeL_AAEL005618
   KEGG R02335, R06028

30. phosphoenolpyruvate:N-acetyl-D-mannosamine-6-phosphate C-(1-carboxyvinyl)transferase (phosphate-hydrolysing, 2-carboxy-2-oxoethyl-forming), EC 2.5.1.56, 2.5.1.57
   N-acetyl-D-mannosamine-6-phosphate + H2O + phosphoenolpyruvate <=> N-acetylneuraminate-9-phosphate + phosphate  (intracellular)
   Genes: AaeL_AAEL000097
   KEGG R04435

31. N-Acetyl-D-glucosamine-6-phosphate amidohydrolase, EC 3.5.1.25
   H2O + N-acetyl-D-glucosamine 6-phosphate <=> acetate + 2-ammonio-2-deoxy-D-glucopyranose 6-phosphate(1-)  (intracellular)
   Genes: AaeL_AAEL002430
   KEGG R02059

32. L-glutamine:D-fructose-6-phosphate isomerase (deaminating), EC 2.6.1.16
   L-glutamine zwitterion + beta-D-fructofuranose 6-phosphate(2-) <=> 2-ammonio-2-deoxy-D-glucopyranose 6-phosphate(1-) + L-glutamate  (intracellular)
   Genes: AaeL_AAEL009510 or AaeL_AAEL013877
   KEGG R00768

33. D-glucosamine-6-phosphate aminohydrolase (ketol isomerizing), EC 3.5.99.6
   H2O + 2-ammonio-2-deoxy-D-glucopyranose 6-phosphate(1-) <=> NH4(+) + beta-D-fructofuranose 6-phosphate(2-)  (intracellular)
   Genes: AaeL_AAEL013877 or AaeL_AAEL009510
   KEGG R00765

34. alpha-D-Glucose 6-phosphate ketol-isomerase, EC 5.3.1.9
   beta-D-fructofuranose 6-phosphate(2-) <=> alpha-D-glucose 6-phosphate(2-)  (intracellular)
   Genes: AaeL_AAEL012994
   KEGG R02740

35. ATP:alpha-D-glucose 6-phosphotransferase, EC 2.7.1.1, 2.7.1.2
   H(+) + alpha-D-glucose 6-phosphate(2-) + ADP <=> ATP + alpha-D-glucose  (intracellular)
   Genes: AaeL_AAEL009387
   KEGG R01786

36. Polyphosphate:D-glucose 6-phosphotransferase, EC 2.7.1.63
   an oligophosphate + alpha-D-glucose <=> an oligophosphate + alpha-D-glucose 6-phosphate(2-)  (intracellular)
   Genes: AaeL_AAEL009387
   KEGG R02189

37. ATP:D-fructose 6-phosphotransferase, EC 2.7.1.1, 2.7.1.4
   H(+) + ADP + beta-D-fructofuranose 6-phosphate(2-) <=> beta-D-fructofuranose + ATP  (intracellular)
   Genes: AaeL_AAEL009387
   KEGG R00760, R00867

38. acetyl-CoA:D-glucosamine-6-phosphate N-acetyltransferase, EC 2.3.1.4
   H(+) + CoA + N-acetyl-D-glucosamine 6-phosphate <=> acetyl-CoA(4-) + 2-ammonio-2-deoxy-D-glucopyranose 6-phosphate(1-)  (intracellular)
   Genes: AaeL_AAEL004042
   KEGG R02058

39. ATP:D-glucosamine 6-phosphotransferase, EC 2.7.1.1, 2.7.1.59, 2.7.1.8
   H(+) + 2-ammonio-2-deoxy-D-glucopyranose 6-phosphate(1-) + ADP <=> ATP + 2-ammonio-2-deoxy-D-glucopyranose  (intracellular)
   Genes: AaeL_AAEL009387
   KEGG R01961

Genes: AaeL_AAEL012994, AaeL_AAEL001480, AaeL_AAEL010037, AaeL_AAEL009387, AaeL_AAEL005617, AaeL_AAEL011242, AaeL_AAEL002331, AaeL_AAEL015438, AaeL_AAEL009497, AaeL_AAEL008593, AaeL_AAEL014651, AaeL_AAEL014961, AaeL_AAEL001331, AaeL_AAEL011912, AaeL_AAEL007018, AaeL_AAEL007390, AaeL_AAEL001607, AaeL_AAEL002781, AaeL_AAEL014958, AaeL_AAEL009510, AaeL_AAEL013877, AaeL_AAEL006236, AaeL_AAEL006364, AaeL_AAEL011536, AaeL_AAEL001627, AaeL_AAEL000097, AaeL_AAEL002791, AaeL_AAEL012868, AaeL_AAEL002430, AaeL_AAEL004042, AaeL_AAEL013225, AaeL_AAEL004661, AaeL_AAEL004931, AaeL_AAEL007839, AaeL_AAEL011517, AaeL_AAEL000389, AaeL_AAEL002972, AaeL_AAEL003056, AaeL_AAEL003066, AaeL_AAEL004897, AaeL_AAEL009782, AaeL_AAEL012268, AaeL_AAEL012370, AaeL_AAEL009298, AaeL_AAEL002718, AaeL_AAEL005618